Wax and plasmalogen biosynthesis

Organism: Dictyostelium discoideum
Source: Reactome R-DDI-8848584; GO: lipid metabolic process (GO:0006629)

Inferred computationally, by protein orthology, from the curated human pathway; names of forms and residue numbers follow that pathway's proteins.

Part of: Metabolism of lipids
Contains the pathways:
- Wax biosynthesis

References, PMID: 11275267, 10553003, 15220348, 15220349

Members (sub-pathways included) (2): DDB_G0289081, dgat2